Heme O biosynthesis in Macrococcus lamae

Class: Porphyrin-containing compound metabolism. Proteins placed by automatic annotation (unreviewed entries).

Sub-pathway: heme O from protoheme
Step 1 of 1: heme o synthase (EC 2.5.1.141). Genes: ctaB (ERX29_09150, A0A4R6BTH2)
  heme b + (2E,6E)-farnesyl diphosphate + H2O = Fe(II)-heme o + diphosphate [RHEA:28070]
